MapMan bin: Protein homeostasis > proteolysis > cysteine-type peptidase activities > C26-class gamma-glutamyl peptidase
Species: Chenopodium quinoa
Database: MapMan bin assignment (MapMan store resource 546)
Identifier: 19.4.1.5
Parent bin: Protein homeostasis > proteolysis > cysteine-type peptidase activities

Genes assigned to this bin (4):
- aur62025380-ra
- aur62027095-ra
- aur62028371-ra
- aur62030937-ra
